Glutamine biosynthesis in Ruminiclostridium cellulolyticum H10

Genome GCF_000022065.1 (Clostridia); 2 of 6 orthologous groups present.

- GdhA, Glutamate dehydrogenase (COG0334; EC 1.4.1.2;EC 1.4.1.4): CCEL_RS12315 (WP_015925849.1, 445 aa)
- GltD, NADPH-dependent glutamate synthase small chain (COG0493; EC 1.4.1.13): CCEL_RS12880 (WP_015925962.1, 464 aa)
Not found in this genome: GlnA (COG0174), GltB1 (COG0067), GltB2 (COG0069), GltB3 (COG0070)
